Organism: Arabidopsis thaliana
Source: MapMan bin assignment (Mercator4 X4, Ensembl Plants 39)

Genes assigned to this bin (1):
- AT5G25754 (RNA polymerase I-associated factor PAF67)

MapMan bin: Protein biosynthesis > translation initiation > pre-initiation complex (PIC) > eIF3 mRNA-to-PIC binding complex > eIF3l component
Identifier: 17.3.1.6.12
Parent bin: Protein biosynthesis > translation initiation > pre-initiation complex (PIC) > eIF3 mRNA-to-PIC binding complex
